Bacterial chemotaxis - Nitrosospira sp. NRS527
KEGG pathway niz02030
Organism: Nitrosospira sp. NRS527 (Prokaryotes > Bacteria > Betaproteobacteria > Nitrosospira)
Derived from the reference map by orthology, which does not show that the pathway is active here.
Class: Cellular Processes > Cell motility

Interactions and regulation (reference wiring, genes placed by orthology)
* NNRS527_02634 [cheA] activates NNRS527_02635 [cheB] by phosphorylation.
* The complex of NNRS527_01434 [fliN] + NNRS527_01435 [fliM] + NNRS527_01441 [fliG] acts indirectly on the complex of NNRS527_01472 [motA]/NNRS527_01479 [motA] + NNRS527_01470 [motB]/NNRS527_01478 [motB].

Genes
* NNRS527_02634: Sensor histidine kinase RcsC [K03407; EC 2.7.13.3]
* NNRS527_02630: Chemotaxis protein CheW [K03408]
* NNRS527_02632: hypothetical protein [K03408]
* NNRS527_02635: Protein-glutamate methylesterase/protein-glutamine glutaminase [K03412; EC 3.1.1.61, 3.5.1.44]
* NNRS527_02631: hypothetical protein [K00575; EC 2.1.1.80]
* NNRS527_01441: Flagellar motor switch protein FliG [K02410]
* NNRS527_01435: Flagellar motor switch protein FliM [K02416]
* NNRS527_01434: Flagellar motor switch protein FliN [K02417]
* NNRS527_01472: Chemotaxis protein PomA [K02556]
* NNRS527_01479: Motility protein A [K02556]
* NNRS527_01470: Motility protein B [K02557]
* NNRS527_01478: Motility protein B [K02557]
